Gut microbiome atlas model msp_0954: Histidine metabolism
Organism: unclassified Sutterellaceae (metagenomic species pangenome msp_0954)
11 reactions.
The model file names no subsystems; reactions are grouped by the subsystem or pathway that their identifiers have in BiGG, VMH, KEGG or MetaCyc, so a group may be only a fragment of its pathway.

1. 1-(5-Phospho-D-ribosyl)-ATP:pyrophosphate phosphoribosyl-transferase (rxn00789), EC 2.4.2.17
   ATP + PRPP => PPi + Phosphoribosyl-ATP  (cytosol)

2. Phosphoribosyl-ATP pyrophosphohydrolase (rxn02834), EC 3.6.1.31
   H2O + Phosphoribosyl-ATP => PPi + Phosphoribosyl-AMP  (cytosol)

3. 1-(5-phospho-D-ribosyl)-AMP 1,6-hydrolase (rxn02835), EC 3.5.4.19
   H2O + Phosphoribosyl-AMP <=> phosphoribosylformiminoaicar-phosphate  (cytosol)

4. N-(5'-Phospho-D-ribosylformimino)-5-amino-1- (rxn03175), EC 5.3.1.16
   phosphoribosylformiminoaicar-phosphate <=> phosphoribulosylformimino-AICAR-phosphate  (cytosol)

5. Imidazole-glycerol-3-phosphate synthase (rxn03135), EC 2.4.2.-, 4.1.3.-, 4.3.2.10
   L-Glutamine + phosphoribulosylformimino-AICAR-phosphate => L-Glutamate + H+ + D-erythro-imidazol-glycerol-phosphate + AICAR  (cytosol)

6. 5-Amino-2-oxopentanoate:2-oxoglutarate aminotransferase (rxn02320), EC 2.6.1.9
   2-Oxoglutarate + L-histidinol-phosphate <=> L-Glutamate + imidazole acetol-phosphate  (cytosol)

7. D-erythro-1-(Imidazol-4-yl)glycerol 3-phosphate hydro-lyase (rxn02473), EC 4.2.1.19
   D-erythro-imidazol-glycerol-phosphate => H2O + imidazole acetol-phosphate  (cytosol)

8. Nalpha-(beta-alanyl)-L-histidine hydrolase (rxn00865), EC 3.4.13.3, 3.4.13.20
   H2O + Carnosine <=> beta-Alanine + L-Histidine  (cytosol)

9. L-Histidine ammonia-lyase (rxn00867), EC 4.3.1.3
   L-Histidine <=> NH3 + Urocanate  (cytosol)

10. L-Histidinol-phosphate phosphohydrolase (rxn02160), EC 3.1.3.15
   H2O + L-histidinol-phosphate => Phosphate + H+ + L-Histidinol  (cytosol)

11. Imidazole acetaldehyde:NAD+ oxidoreductase (rxn02853), EC 1.2.1.3
   H2O + NAD + Imidazole acetaldehyde => NADH + 2 H+ + 4-Imidazoleacetate  (cytosol)